L-lysine biosynthesis via DAP pathway in Pseudidiomarina piscicola

Class: Amino-acid biosynthesis. Proteins placed by automatic annotation (unreviewed entries).

Sub-pathway: (S)-tetrahydrodipicolinate from L-aspartate
Step 1 of 4: aspartate kinase (EC 2.7.2.4); homoserine dehydrogenase (EC 1.1.1.3). Genes: metL (PSI9734_01830, A0A6Y9WJK2)
  L-aspartate + ATP = 4-phospho-L-aspartate + ADP [RHEA:23776]
  L-homoserine + NADP(+) = L-aspartate 4-semialdehyde + NADPH + H(+) [RHEA:15761]
  L-homoserine + NAD(+) = L-aspartate 4-semialdehyde + NADH + H(+) [RHEA:15757]
Step 2 of 4: aspartate-semialdehyde dehydrogenase (EC 1.2.1.11). Genes: asd2 (PSI9734_00096, A0A6S6WIR3)
  L-aspartate 4-semialdehyde + phosphate + NADP(+) = 4-phospho-L-aspartate + NADPH + H(+) [RHEA:24284]
Step 3 of 4: 4-hydroxy-tetrahydrodipicolinate synthase (EC 4.3.3.7). Genes: dapA (PSI9734_00760, A0A6S6WNA5)
  L-aspartate 4-semialdehyde + pyruvate = (2S,4S)-4-hydroxy-2,3,4,5-tetrahydrodipicolinate + H2O + H(+) [RHEA:34171]
Step 4 of 4: 4-hydroxy-tetrahydrodipicolinate reductase (EC 1.17.1.8). Genes: dapB (PSI9734_00148, A0A6S6WPN3)
  (S)-2,3,4,5-tetrahydrodipicolinate + NADP(+) + H2O = (2S,4S)-4-hydroxy-2,3,4,5-tetrahydrodipicolinate + NADPH + H(+) [RHEA:35331]
  (S)-2,3,4,5-tetrahydrodipicolinate + NAD(+) + H2O = (2S,4S)-4-hydroxy-2,3,4,5-tetrahydrodipicolinate + NADH + H(+) [RHEA:35323]

Sub-pathway: LL-2,6-diaminopimelate from (S)-tetrahydrodipicolinate (succinylase route)
Step 1 of 3: 2,3,4,5-tetrahydropyridine-2,6-dicarboxylate N-succinyltransferase (EC 2.3.1.117). Genes: dapD (PSI9734_00386, A0A6Z0BX01)
  (S)-2,3,4,5-tetrahydrodipicolinate + succinyl-CoA + H2O = (S)-2-succinylamino-6-oxoheptanedioate + CoA [RHEA:17325]
Step 3 of 3: succinyl-diaminopimelate desuccinylase (EC 3.5.1.18). Genes: dapE (PSI9734_00755, A0A6S6WK08)
  N-succinyl-(2S,6S)-2,6-diaminopimelate + H2O = (2S,6S)-2,6-diaminopimelate + succinate [RHEA:22608]

Sub-pathway: DL-2,6-diaminopimelate from LL-2,6-diaminopimelate
Step 1 of 1: diaminopimelate epimerase (EC 5.1.1.7). Genes: dapF (PSI9734_01911, A0A6S6WQW1)
  (2S,6S)-2,6-diaminopimelate = meso-2,6-diaminopimelate [RHEA:15393]

Sub-pathway: L-lysine from DL-2,6-diaminopimelate
Step 1 of 1: diaminopimelate decarboxylase (EC 4.1.1.20). Genes: lysA (PSI9734_01912, A0A6S6WS94)
  meso-2,6-diaminopimelate + H(+) = L-lysine + CO2 [RHEA:15101]
